One subsystem of EMBL GEMs Anaerovirgula multivorans SCA, a genome-scale metabolic model of Anaerovirgula multivorans SCA: 23 reactions and 26 genes.
The model file names no subsystems; reactions are grouped by the subsystem or pathway that their identifiers have in BiGG, VMH, KEGG or MetaCyc, so a group may be only a fragment of its pathway.

1. Adenylosuccinate synthase, EC 6.3.4.4
   L-Aspartate + GTP + IMP → N6-(1,2-Dicarboxyethyl)-AMP + GDP + 2 H+ + Phosphate  (cytosol)
   Genes: WP_089283391.1

2. Adenylsuccinate lyase, EC 4.3.2.2
   N6-(1,2-Dicarboxyethyl)-AMP ⇌ AMP + Fumarate  (cytosol)
   Genes: WP_089281013.1

3. Adenylosuccinate lyase, EC 4.3.2.2
   (S)-2-[5-Amino-1-(5-phospho-D-ribosyl)imidazole-4-carboxamido]succinate ⇌ 5-Amino-1-(5-Phospho-D-ribosyl)imidazole-4-carboxamide + Fumarate  (cytosol)
   Genes: WP_089281013.1

4. Phosphoribosylaminoimidazolecarboxamide formyltransferase, EC 2.1.2.3
   10-Formyltetrahydrofolate + 5-Amino-1-(5-Phospho-D-ribosyl)imidazole-4-carboxamide ⇌ 5-Formamido-1-(5-phospho-D-ribosyl)imidazole-4-carboxamide + 5,6,7,8-Tetrahydrofolate  (cytosol)
   Genes: WP_089284291.1

5. IMP cyclohydrolase, EC 3.5.4.10
   H2O + IMP ⇌ 5-Formamido-1-(5-phospho-D-ribosyl)imidazole-4-carboxamide  (cytosol)
   Genes: WP_089284291.1

6. Phosphoribosylglycinamide formyltransferase, EC 2.1.2.2
   10-Formyltetrahydrofolate + N1-(5-Phospho-D-ribosyl)glycinamide ⇌ N2-Formyl-N1-(5-phospho-D-ribosyl)glycinamide + H+ + 5,6,7,8-Tetrahydrofolate  (cytosol)
   Genes: WP_089284292.1

7. Phosphoribosylaminoimidazole carboxylase (mutase rxn), EC 5.4.99.18
   5-amino-1-(5-phospho-D-ribosyl)imidazole-4-carboxylate ⇌ 5-phosphoribosyl-5-carboxyaminoimidazole  (cytosol)
   Genes: WP_089284667.1

8. Aspartate carbamoyltransferase, EC 2.1.3.2
   L-Aspartate + Carbamoyl phosphate → N-Carbamoyl-L-aspartate + H+ + Phosphate  (cytosol)
   Genes: WP_089281493.1 and WP_089281494.1

9. Dihydroorotase, EC 3.5.2.3
   (S)-Dihydroorotate + H2O ⇌ N-Carbamoyl-L-aspartate + H+  (cytosol)
   Genes: WP_089281890.1 or WP_089283810.1

10. CTP synthase (glutamine), EC 6.3.4.2
   ATP + L-Glutamine + H2O + UTP → ADP + CTP + L-Glutamate + 2 H+ + Phosphate  (cytosol)
   Genes: WP_089283076.1

11. Dihydroorotic acid (menaquinone-8)
   (S)-Dihydroorotate + Menaquinone 8 → Menaquinol 8 + Orotate  (cytosol)
   Genes: WP_089281885.1 and WP_089281886.1

12. Orotate phosphoribosyltransferase, EC 2.4.2.10
   Orotidine 5'-phosphate + Diphosphate ⇌ Orotate + 5-Phospho-alpha-D-ribose 1-diphosphate  (cytosol)
   Genes: WP_089281884.1

13. Glutamine phosphoribosyldiphosphate amidotransferase, EC 2.4.2.14
   L-Glutamine + H2O + 5-Phospho-alpha-D-ribose 1-diphosphate → L-Glutamate + Diphosphate + 5-Phospho-beta-D-ribosylamine  (cytosol)
   Genes: WP_089284293.1

14. Phosphoribosylglycinamide synthase, EC 6.3.4.13
   ATP + Glycine + 5-Phospho-beta-D-ribosylamine ⇌ ADP + N1-(5-Phospho-D-ribosyl)glycinamide + H+ + Phosphate  (cytosol)
   Genes: WP_089284290.1

15. Dihydoorotic acid dehydrogenase  irreversible, EC 1.3.99.11
   (S)-Dihydroorotate + O2 → Hydrogen peroxide + Orotate  (cytosol)
   Genes: WP_089281885.1 and WP_089281886.1

16. IMP dehydrogenase, EC 1.1.1.205
   H2O + IMP + NAD+ → H+ + NADH + Xanthosine 5'-phosphate  (cytosol)
   Genes: WP_089280832.1 or WP_089283006.1 or WP_089284064.1 or WP_089284301.1

17. GMP synthase, EC 6.3.5.2
   ATP + Ammonium + Xanthosine 5'-phosphate → AMP + GMP + 2 H+ + Diphosphate  (cytosol)
   Genes: WP_089284666.1

18. Guanylate kinase  GMPdATP, EC 2.7.4.8
   DATP + GMP ⇌ DADP + GDP  (cytosol)
   Genes: WP_089281206.1

19. GMP synthase, EC 6.3.5.2
   ATP + L-Glutamine + H2O + Xanthosine 5'-phosphate → AMP + L-Glutamate + GMP + 2 H+ + Diphosphate  (cytosol)
   Genes: WP_089283987.1 or WP_089284300.1 or WP_089284666.1

20. Orotidine-5'-phosphate decarboxylase, EC 4.1.1.23
   H+ + Orotidine 5'-phosphate → CO2 + UMP  (cytosol)
   Genes: WP_089281889.1

21. Phosphoribosylaminoimidazole synthase, EC 6.3.3.1
   ATP + 2-(Formamido)-N1-(5-phospho-D-ribosyl)acetamidine → ADP + 5-amino-1-(5-phospho-D-ribosyl)imidazole + 2 H+ + Phosphate  (cytosol)
   Genes: WP_089284341.1

22. Phosphoribosylaminoimidazole carboxylase, EC 6.3.4.18
   5-amino-1-(5-phospho-D-ribosyl)imidazole + ATP + Bicarbonate → 5-phosphoribosyl-5-carboxyaminoimidazole + ADP + H+ + Phosphate  (cytosol)
   Genes: WP_089284667.1

23. Phosphoribosylaminoimidazolesuccinocarboxamide synthase, EC 6.3.2.6
   5-amino-1-(5-phospho-D-ribosyl)imidazole-4-carboxylate + L-Aspartate + ATP → (S)-2-[5-Amino-1-(5-phospho-D-ribosyl)imidazole-4-carboxamido]succinate + ADP + H+ + Phosphate  (cytosol)
   Genes: WP_089284297.1

Genes: WP_089281013.1, WP_089283391.1, WP_089284291.1, WP_089284667.1, WP_089281493.1, WP_089281494.1, WP_089283076.1, WP_089281885.1, WP_089281886.1, WP_089281890.1, WP_089283810.1, WP_089284292.1, WP_089281206.1, WP_089284293.1, WP_089284666.1, WP_089283987.1, WP_089284300.1, WP_089280832.1, WP_089283006.1, WP_089284064.1, WP_089284301.1, WP_089281889.1, WP_089281884.1, WP_089284290.1, WP_089284341.1, WP_089284297.1

Subsystem: Purine and Pyrimidine Biosynthesis